Organism: Ditibartonella apis. Proteins placed by automatic annotation (unreviewed entries).

Member: tRNA (guanine(46)-N(7))-methyltransferase (EC 2.1.1.33). Genes: trmB (PEB0149_021020, A0A1R0FCD9)
  guanosine(46) in tRNA + S-adenosyl-L-methionine = N(7)-methylguanosine(46) in tRNA + S-adenosyl-L-homocysteine [RHEA:42708]

Pathway: N(7)-methylguanine-tRNA biosynthesis (trna modification) in Ditibartonella apis.
